# One carbon pool by folate - Cervus canadensis (wapiti)
KEGG pathway ccad00670
Organism: Cervus canadensis (wapiti) (Eukaryotes > Animals > Mammals > Artiodactyla)
The steps and any description are KEGG's general ones. This genome's genes are matched to them by orthology.
Class: Metabolism > Metabolism of cofactors and vitamins

## C1-unit interconversion, eukaryotes (module M00141, complete in this genome)
1) Tetrahydrofolate <=> 5,10-Methylenetetrahydrofolate. 5,10-Methylenetetrahydrofolate + Glycine + H2O <=> Tetrahydrofolate + L-Serine (R00945, EC 2.1.2.1). Catalysed by glycine hydroxymethyltransferase: SHMT1 (122444022), SHMT2 (122427446).
2) 5,10-Methylenetetrahydrofolate <=> 5,10-Methenyltetrahydrofolate. 5,10-Methylenetetrahydrofolate + NADP+ <=> 5,10-Methenyltetrahydrofolate + NADPH (R01220, EC 1.5.1.5). Catalysed by methylenetetrahydrofolate dehydrogenase (NADP+) / methenyltetrahydrofolate cyclohydrolase / formyltetrahydrofolate synthetase: MTHFD1 (122443744). Alternatively: 5,10-Methylenetetrahydrofolate + NAD+ <=> 5,10-Methenyltetrahydrofolate + NADH (R01218, EC 1.5.1.15). Catalysed by methylenetetrahydrofolate dehydrogenase(NAD+) / 5,10-methenyltetrahydrofolate cyclohydrolase: MTHFD2 (122441493), MTHFD2L (122428280).
3) 5,10-Methenyltetrahydrofolate <=> 10-Formyltetrahydrofolate. 5,10-Methenyltetrahydrofolate + H2O <=> 10-Formyltetrahydrofolate + H+ (R01655, EC 3.5.4.9). Catalysed by methylenetetrahydrofolate dehydrogenase (NADP+) / methenyltetrahydrofolate cyclohydrolase / formyltetrahydrofolate synthetase: MTHFD1; methylenetetrahydrofolate dehydrogenase(NAD+) / 5,10-methenyltetrahydrofolate cyclohydrolase: MTHFD2, MTHFD2L.
4) 10-Formyltetrahydrofolate <=> Tetrahydrofolate. Tetrahydrofolate + Formate + ATP <=> ADP + Orthophosphate + 10-Formyltetrahydrofolate (R00943, EC 6.3.4.3). Catalysed by methylenetetrahydrofolate dehydrogenase (NADP+) / methenyltetrahydrofolate cyclohydrolase / formyltetrahydrofolate synthetase: MTHFD1; monofunctional C1-tetrahydrofolate synthase, mitochondrial: MTHFD1L (122433889).

## Further reactions
5-Methyltetrahydrofolate <=> Tetrahydrofolate. 5-Methyltetrahydrofolate + L-Homocysteine <=> Tetrahydrofolate + L-Methionine (R00946, EC 2.1.1.13). Catalysed by 5-methyltetrahydrofolate--homocysteine methyltransferase: MTR (122446599).
Tetrahydrofolate <=> 5,10-Methylenetetrahydrofolate. [Protein]-S8-aminomethyldihydrolipoyllysine + Tetrahydrofolate <=> Dihydrolipoylprotein + 5,10-Methylenetetrahydrofolate + Ammonia (R04125, EC 2.1.2.10). Catalysed by glycine cleavage system T protein (aminomethyltransferase): AMT (122424959).
5,10-Methylenetetrahydrofolate => 5-Methyltetrahydrofolate. 5-Methyltetrahydrofolate + NADP+ <=> 5,10-Methylenetetrahydrofolate + NADPH + H+ (R01224, EC 1.5.1.53). Catalysed by methylenetetrahydrofolate reductase (NADPH): MTHFR (122451796).
5,10-Methylenetetrahydrofolate <=> Dihydrofolate. dUMP + 5,10-Methylenetetrahydrofolate <=> Dihydrofolate + dTMP (R02101, EC 2.1.1.45). Catalysed by thymidylate synthase: TYMS (122425596).
Dihydrofolate <=> Tetrahydrofolate. Tetrahydrofolate + NAD+ <=> Dihydrofolate + NADH + H+ (R00936, EC 1.5.1.3). Catalysed by dihydrofolate reductase: DHFR (122439577), 122427650, 122438110.
Dihydrofolate <=> Tetrahydrofolate. Tetrahydrofolate + NADP+ <=> Dihydrofolate + NADPH + H+ (R00939, EC 1.5.1.3). Catalysed by dihydrofolate reductase: DHFR, 122427650, 122438110.
5,10-Methenyltetrahydrofolate => Folinic acid. Folinic acid <=> 5,10-Methenyltetrahydrofolate + H2O (R02300, EC 2.1.2.10). Catalysed by glycine cleavage system T protein (aminomethyltransferase): AMT.
Folinic acid => 5,10-Methenyltetrahydrofolate. ATP + Folinic acid + H+ <=> ADP + Orthophosphate + 5,10-Methenyltetrahydrofolate (R02301, EC 6.3.3.2). Catalysed by 5-formyltetrahydrofolate cyclo-ligase: 122435156, MTHFS (122455328).
5,10-Methenyltetrahydrofolate <=> 5-Formiminotetrahydrofolate. 5-Formiminotetrahydrofolate + H+ <=> 5,10-Methenyltetrahydrofolate + Ammonia (R02302, EC 4.3.1.4). Catalysed by glutamate formiminotransferase / formiminotetrahydrofolate cyclodeaminase: FTCD (122445443).
5-Formiminotetrahydrofolate <=> Tetrahydrofolate. 5-Formiminotetrahydrofolate + L-Glutamate <=> Tetrahydrofolate + N-Formimino-L-glutamate (R02287, EC 2.1.2.5). Catalysed by glutamate formiminotransferase / formiminotetrahydrofolate cyclodeaminase: FTCD.
5,10-Methenyltetrahydrofolate => Tetrahydrofolate. 5'-Phosphoribosylglycinamide + 5,10-Methenyltetrahydrofolate + H2O <=> 5'-Phosphoribosyl-N-formylglycinamide + Tetrahydrofolate (R04326, EC 2.1.2.2). Catalysed by phosphoribosylamine--glycine ligase / phosphoribosylglycinamide formyltransferase / phosphoribosylformylglycinamidine cyclo-ligase: GART (122428721).
Folinic acid => Tetrahydrofolate. Folinic acid + L-Glutamate <=> Tetrahydrofolate + N-Formyl-L-glutamate (R03189, EC 2.1.2.5). Catalysed by glutamate formiminotransferase / formiminotetrahydrofolate cyclodeaminase: FTCD.
10-Formyltetrahydrofolate => Tetrahydrofolate. 10-Formyltetrahydrofolate + NADP+ + H2O <=> Tetrahydrofolate + CO2 + NADPH + H+ (R00941, EC 1.5.1.6). Catalysed by formyltetrahydrofolate dehydrogenase: ALDH1L2 (122423681), ALDH1L1 (122424683).
10-Formyltetrahydrofolate => Tetrahydrofolate. L-Methionyl-tRNA + 10-Formyltetrahydrofolate <=> Tetrahydrofolate + N-Formylmethionyl-tRNA (R03940, EC 2.1.2.9). Catalysed by methionyl-tRNA formyltransferase: MTFMT (122443034).
10-Formyltetrahydrofolate <=> Tetrahydrofolate. 10-Formyltetrahydrofolate + 5'-Phosphoribosylglycinamide <=> Tetrahydrofolate + 5'-Phosphoribosyl-N-formylglycinamide (R04325, EC 2.1.2.2). Catalysed by phosphoribosylamine--glycine ligase / phosphoribosylglycinamide formyltransferase / phosphoribosylformylglycinamidine cyclo-ligase: GART.
10-Formyltetrahydrofolate <=> Tetrahydrofolate. 10-Formyltetrahydrofolate + 1-(5'-Phosphoribosyl)-5-amino-4-imidazolecarboxamide <=> Tetrahydrofolate + 1-(5'-Phosphoribosyl)-5-formamido-4-imidazolecarboxamide (R04560, EC 2.1.2.3). Catalysed by phosphoribosylaminoimidazolecarboxamide formyltransferase / IMP cyclohydrolase: ATIC (122426429).
Folate => Tetrahydrofolate. Tetrahydrofolate + 2 NAD+ <=> Folate + 2 NADH + 2 H+ (R00937, EC 1.5.1.3). Catalysed by dihydrofolate reductase: DHFR, 122427650, 122438110.
Folate => Tetrahydrofolate. Tetrahydrofolate + 2 NADP+ <=> Folate + 2 NADPH + 2 H+ (R00940, EC 1.5.1.3). Catalysed by dihydrofolate reductase: DHFR, 122427650, 122438110.
Folate <=> Dihydrofolate. Dihydrofolate + NAD+ <=> Folate + NADH + H+ (R02235, EC 1.5.1.3). Catalysed by dihydrofolate reductase: DHFR, 122427650, 122438110.
Folate <=> Dihydrofolate. Dihydrofolate + NADP+ <=> Folate + NADPH + H+ (R02236, EC 1.5.1.3). Catalysed by dihydrofolate reductase: DHFR, 122427650, 122438110.

## Modules complete in this genome
Methionine degradation (M00035)
C1-unit interconversion, eukaryotes (M00141)
Cysteine biosynthesis, homocysteine + serine => cysteine (M00338)
Betaine biosynthesis, choline => betaine (M00555)
Glycine cleavage system (M00621)
Betaine metabolism, animals, betaine => glycine (M00974)
